Sulfoquinovose metabolism - Galdieria sulphuraria
KEGG pathway gsl00566
Organism: Galdieria sulphuraria (Eukaryotes > Plants > Red algae > Bangiophyceae)
The steps and any description are KEGG's general ones. This genome's genes are matched to them by orthology.

Sulfoquinovosyldiacylglycerol (SQDG) biosynthesis, glucose-1P => SQDG (module M01048, partly present):
Step 1: D-Glucose 1-phosphate => UDP-glucose. Reaction R00289. No gene is listed for this step.
Step 2: UDP-glucose => UDP-6-sulfoquinovose. UDP-glucose + Sulfite <=> UDP-6-sulfoquinovose + H2O (R05775, EC 3.13.1.1). Catalysed by UDP-sulfoquinovose synthase: Gasu_35090.
Step 3: UDP-6-sulfoquinovose + 1,2-Diacyl-sn-glycerol => Sulfoquinovosyldiacylglycerol. UDP-6-sulfoquinovose + 1,2-Diacyl-sn-glycerol <=> Sulfoquinovosyldiacylglycerol + UDP (R06867). Catalysed by sulfoquinovosyltransferase: Gasu_23580, Gasu_35100.

Further reactions:
* (2R)-3-Sulfolactate <=> 3-Sulfopyruvate. (2R)-3-Sulfolactate + NAD+ <=> 3-Sulfopyruvate + NADH + H+ (R07136, EC 1.1.1.37). Catalysed by malate dehydrogenase: Gasu_29530; malate dehydrogenase: Gasu_00540, Gasu_34250.
